7,8-dihydroneopterin triphosphate biosynthesis in Seriola lalandi dorsalis

Class: Cofactor biosynthesis. Proteins placed by automatic annotation (unreviewed entries).

Sub-pathway: 7,8-dihydroneopterin triphosphate from GTP
Step 1 of 1: GTP cyclohydrolase I (EC 3.5.4.16). Genes: ENSSLDG00000017197.1 (A0A3B4Y2C7), ENSSLDG00000021679.1 (A0A3B4YID6)
  GTP + H2O = 7,8-dihydroneopterin 3'-triphosphate + formate + H(+) [RHEA:17473]

Not placed at a step:
Other members. Genes: ENSSLDG00000000354.1 (A0A3B4W9R3)
